Organism: Roseimicrobium ORNL1, genome GCF_011044495.1 (Verrucomicrobiota); 1 of 2 orthologous groups of one pathway present.

- AsnB, Asparagine synthetase B (glutamine-hydrolyzing) (COG0367; EC 6.3.5.4): G5S37_RS21925 (WP_165206652.1, 643 aa), G5S37_RS22290 (WP_165206791.1, 661 aa), G5S37_RS24190 (WP_165207423.1, 598 aa)
  L-aspartate + L-glutamine + ATP + H2O = L-asparagine + L-glutamate + AMP + diphosphate + H(+)
Not found in this genome: AsnA (COG2502)

Pathway or system: Asparagine biosynthesis.
